ZNF215
Organism: Homo sapiens
Evidence: text mining, prediction, high-throughput screens or automatic expansion of pathway diagrams; not curated as such by hand
Identifier: Q9UL58
Protein name: Zinc finger protein 215

Text-mined or predicted regulation:
1. E2F4 (Transcription factor E2F4) regulates transcription of ZNF215 [HTRIdb, PAZAR, DoRothEA confidence D; PMID 17531812]
2. HIF1A (Hypoxia-inducible factor 1-alpha) regulates transcription of ZNF215 [HTRIdb, PAZAR, DoRothEA confidence D; PMID 19828020]
3. Transcription factors without a cited paper, each regulates transcription of ZNF215: EGR1, SPI1 [PAZAR, DoRothEA confidence D]; ZNF766 [ReMap, DoRothEA confidence D]